Chorismate biosynthesis in Viridothelium virens

Class: Metabolic intermediate biosynthesis. Proteins placed by automatic annotation (unreviewed entries).

Sub-pathway: chorismate from D-erythrose 4-phosphate and phosphoenolpyruvate
Step 1 of 7: 3-deoxy-7-phosphoheptulonate synthase (EC 2.5.1.54). Genes: EV356DRAFT_455503 (A0A6A6GV75)
  D-erythrose 4-phosphate + phosphoenolpyruvate + H2O = 7-phospho-2-dehydro-3-deoxy-D-arabino-heptonate + phosphate [RHEA:14717]
Step 6 of 7: 3-phosphoshikimate 1-carboxyvinyltransferase (EC 2.5.1.19); 3-dehydroquinate synthase (EC 4.2.3.4); 3-dehydroquinate dehydratase (EC 4.2.1.10); shikimate dehydrogenase (NADP(+)) (EC 1.1.1.25); shikimate kinase (EC 2.7.1.71). Genes: EV356DRAFT_461062 (A0A6A6HK12)
  3-phosphoshikimate + phosphoenolpyruvate = 5-O-(1-carboxyvinyl)-3-phosphoshikimate + phosphate [RHEA:21256]
  7-phospho-2-dehydro-3-deoxy-D-arabino-heptonate = 3-dehydroquinate + phosphate [RHEA:21968]
  3-dehydroquinate = 3-dehydroshikimate + H2O [RHEA:21096]
  shikimate + NADP(+) = 3-dehydroshikimate + NADPH + H(+) [RHEA:17737]
  shikimate + ATP = 3-phosphoshikimate + ADP + H(+) [RHEA:13121]

Not placed at a step:
Other members. Genes: EV356DRAFT_574632 (A0A6A6HEY7)
